Organism: Marinomonas posidonica IVIA-Po-181. Proteins placed by automatic annotation (unreviewed entries).

Sub-pathway: L-histidine from 5-phospho-alpha-D-ribose 1-diphosphate
Step 1 of 9: ATP phosphoribosyltransferase (EC 2.4.2.17). Genes: hisG (Mar181_1968, F6CSF2)
  1-(5-phospho-beta-D-ribosyl)-ATP + diphosphate = 5-phospho-alpha-D-ribose 1-diphosphate + ATP [RHEA:18473]
Step 2 of 9: phosphoribosyl-ATP diphosphatase (EC 3.6.1.31). Genes: hisE (Mar181_0453, F6CZ61)
  1-(5-phospho-beta-D-ribosyl)-ATP + H2O = 1-(5-phospho-beta-D-ribosyl)-5'-AMP + diphosphate + H(+) [RHEA:22828]
Step 3 of 9: phosphoribosyl-AMP cyclohydrolase (EC 3.5.4.19); phosphoribosyl-ATP diphosphatase (EC 3.6.1.31). Genes: hisI (Mar181_1574, F6CYK6)
  1-(5-phospho-beta-D-ribosyl)-5'-AMP + H2O = 1-(5-phospho-beta-D-ribosyl)-5-[(5-phospho-beta-D-ribosylamino)methylideneamino]imidazole-4-carboxamide [RHEA:20049]
  1-(5-phospho-beta-D-ribosyl)-ATP + H2O = 1-(5-phospho-beta-D-ribosyl)-5'-AMP + diphosphate + H(+) [RHEA:22828]
Step 5 of 9: imidazole glycerol-phosphate synthase (EC 4.3.2.10). Genes: hisF (Mar181_0422, F6CZ30)
  5-[(5-phospho-1-deoxy-D-ribulos-1-ylimino)methylamino]-1-(5-phospho-beta-D-ribosyl)imidazole-4-carboxamide + L-glutamine = D-erythro-1-(imidazol-4-yl)glycerol 3-phosphate + 5-amino-1-(5-phospho-beta-D-ribosyl)imidazole-4-carboxamide + L-glutamate + H(+) [RHEA:24793]
Step 5 of 9: imidazole glycerol-phosphate synthase (EC 4.3.2.10); glutaminase (EC 3.5.1.2). Genes: hisH (Mar181_0423, F6CZ31)
  5-[(5-phospho-1-deoxy-D-ribulos-1-ylimino)methylamino]-1-(5-phospho-beta-D-ribosyl)imidazole-4-carboxamide + L-glutamine = D-erythro-1-(imidazol-4-yl)glycerol 3-phosphate + 5-amino-1-(5-phospho-beta-D-ribosyl)imidazole-4-carboxamide + L-glutamate + H(+) [RHEA:24793]
  L-glutamine + H2O = L-glutamate + NH4(+) [RHEA:15889]
Step 6 of 9: imidazoleglycerol-phosphate dehydratase (EC 4.2.1.19). Genes: hisB (Mar181_0424, F6CZ32)
  D-erythro-1-(imidazol-4-yl)glycerol 3-phosphate = 3-(imidazol-4-yl)-2-oxopropyl phosphate + H2O [RHEA:11040]
Step 7 of 9: histidinol-phosphate transaminase (EC 2.6.1.9). Genes: hisC (Mar181_2714, F6CYR3)
  L-histidinol phosphate + 2-oxoglutarate = 3-(imidazol-4-yl)-2-oxopropyl phosphate + L-glutamate [RHEA:23744]
Step 9 of 9: histidinol dehydrogenase (EC 1.1.1.23). Genes: hisD (Mar181_1967, F6CSF1)
  L-histidinol + 2 NAD(+) + H2O = L-histidine + 2 NADH + 3 H(+) [RHEA:20641]

Not placed at a step:
Other members. Genes: hisZ (Mar181_1443, F6CXD3)

Pathway: L-histidine biosynthesis (amino-acid biosynthesis) in Marinomonas posidonica IVIA-Po-181.
